One subsystem of EMBL GEMs Caulobacter vibrioides T5M6, a genome-scale metabolic model of Caulobacter vibrioides T5M6: 38 reactions and 22 genes.
The model file names no subsystems; reactions are grouped by the subsystem or pathway that their identifiers have in BiGG, VMH, KEGG or MetaCyc, so a group may be only a fragment of its pathway.

1. Calcium / sodium antiporter (1:1)
   Calcium [cytosol] + Sodium [periplasm] ⇌ Sodium [cytosol] + Calcium [periplasm]

2. Chloride transport out via proton antiport (2:1) (periplasm)
   H+ [cytosol] + 2 Chloride [periplasm] → 2 Chloride [cytosol] + H+ [periplasm]

3. Cuprous Oxidase (Cu+1), EC 1.16.3
   4 Cu+ + 4 H+ + O2 → 4 Cu2+ + 2 H2O  (periplasm)
   Genes: WP_058347471.1

4. Copper transport in via permease (no H+)
   Cu2+ [periplasm] → Cu2+ [cytosol]

5. FMNH2-dependent monooxygenase, EC 1.14.14.5
   Reduced FMN + Isethionic acid + O2 → FMN + Glycolaldehyde + H+ + H2O + Sulfite  (cytosol)
   Genes: WP_058346263.1 or WP_058347535.1

6. FMNH2-dependent monooxygenase (methanesulfonate), EC 1.14.14.5
   Reduced FMN + Methanesulfonate + O2 → Formaldehyde + FMN + H+ + H2O + Sulfite  (cytosol)
   Genes: WP_058346263.1 or WP_058347535.1

7. FMNH2-dependent monooxygenase (ethanesulfonate)
   Ethanesulfonate + Reduced FMN + O2 → Acetaldehyde + FMN + H+ + H2O + Sulfite  (cytosol)
   Genes: WP_058346263.1 or WP_058347535.1

8. FMNH2-dependent monooxygenase (butanesulfonate), EC 1.14.14.5
   Butanesulfonate + Reduced FMN + O2 → Butanal + FMN + H+ + H2O + Sulfite  (cytosol)
   Genes: WP_058346263.1 or WP_058347535.1

9. FMNH2-dependent monooxygenase (sulfoacetate)
   Reduced FMN + O2 + Sulfoacetate → FMN + Glyoxylate + H+ + H2O + Sulfite  (cytosol)
   Genes: WP_058346263.1 or WP_058347535.1

10. Fe-enterobactin transport via ABC system (periplasm), EC 3.6.3.34
   ATP [cytosol] + H2O [cytosol] + Fe-enterobactin [periplasm] → ADP [cytosol] + Fe-enterobactin [cytosol] + H+ [cytosol] + Phosphate [cytosol]

11. Fe-enterobactin reduction (Fe(III)-unloading)
   Flavin adenine dinucleotide reduced + 2 Fe-enterobactin → 2 Enterochelin + Flavin adenine dinucleotide oxidized + 2 Fe2+ + 2 H+  (cytosol)

12. Iron (Fe+2) transport out via proton antiport (periplasm)
   Fe2+ [cytosol] + H+ [periplasm] → H+ [cytosol] + Fe2+ [periplasm]
   Genes: WP_058349012.1

13. Iron (II) transport via ABC system (periplasm)
   ATP [cytosol] + H2O [cytosol] + Fe2+ [periplasm] → ADP [cytosol] + Fe2+ [cytosol] + H+ [cytosol] + Phosphate [cytosol]
   Genes: WP_058346522.1

14. Ferroxidase, EC 1.16.3.1
   4 Fe2+ + 4 H+ + O2 → 4 Fe3+ + 2 H2O  (periplasm)
   Genes: WP_058347471.1

15. Enterochelin transport (secretion periplasm)
   Enterochelin [periplasm] + H+ [periplasm] → H+ [cytosol] + Enterochelin [extracellular space]
   Genes: WP_058349788.1

16. Magnesium (+2) transport in via diffusion
   Magnesium [periplasm] → Magnesium [cytosol]
   Genes: WP_058350673.1

17. Magnesium (Mg+2) ABC transporter (ubtake, periplasm), EC 3.6.3.2
   ATP [cytosol] + H2O [cytosol] + Magnesium [periplasm] → ADP [cytosol] + H+ [cytosol] + Magnesium [cytosol] + Phosphate [cytosol]
   Genes: WP_058347198.1 or WP_058349572.1

18. Manganese (Mn+2) transport out via proton antiport (periplasm)
   Mn2+ [cytosol] + H+ [periplasm] → H+ [cytosol] + Mn2+ [periplasm]
   Genes: WP_058349012.1 or WP_058349678.1

19. Molybdate transport via ABC system (periplasm), EC 3.6.3.29
   ATP [cytosol] + H2O [cytosol] + Molybdate [periplasm] → ADP [cytosol] + H+ [cytosol] + Molybdate [cytosol] + Phosphate [cytosol]
   Genes: WP_058347312.1 and WP_058347313.1 and WP_058347314.1 and WP_058349661.1

20. Sodium proton antiporter (H:NA is 2) (periplasm)
   Sodium [cytosol] + 2 H+ [periplasm] → 2 H+ [cytosol] + Sodium [periplasm]
   Genes: WP_058348903.1

21. Sodium transport out via proton antiport (cytoplasm to periplasm)
   Sodium [cytosol] + H+ [periplasm] → H+ [cytosol] + Sodium [periplasm]
   Genes: WP_058346804.1 or WP_058347557.1 or WP_058347586.1

22. Ammonia reversible transport (periplasm)
   Ammonium [periplasm] ⇌ Ammonium [cytosol]
   Genes: WP_058350278.1 (can also be spontaneous)

23. O2 transport via diffusion (periplasm)
   O2 [periplasm] ⇌ O2 [cytosol]
   Genes: none (spontaneous)

24. Phosphate reversible transport via symport (periplasm)
   H+ [periplasm] + Phosphate [periplasm] ⇌ H+ [cytosol] + Phosphate [cytosol]
   Genes: WP_058348916.1

25. Salmochelin S4 Fe III transport via ABC system periplasm
   ATP [cytosol] + H2O [cytosol] + Salmochelin-S4-Fe-III [periplasm] → ADP [cytosol] + H+ [cytosol] + Phosphate [cytosol] + Salmochelin-S4-Fe-III [cytosol]

26. Salmochelin S4 Fe III reduction Fe III unloading
   Flavin adenine dinucleotide reduced + 2 Salmochelin-S4-Fe-III → Flavin adenine dinucleotide oxidized + 2 Fe2+ + 2 H+ + 2 Salmochelin-S4  (cytosol)

27. Salmochelin S4 transport secretion periplasm
   H+ [periplasm] + Salmochelin-S4 [periplasm] → H+ [cytosol] + Salmochelin-S4 [extracellular space]

28. Sulfate transport via ABC system (periplasm), EC 3.6.3.25
   ATP [cytosol] + H2O [cytosol] + Sulfate [periplasm] → ADP [cytosol] + H+ [cytosol] + Phosphate [cytosol] + Sulfate [cytosol]
   Genes: WP_058347312.1 and WP_058347313.1 and WP_058347314.1 and WP_058349661.1

29. Thiosulfate transport via ABC system (periplasm), EC 3.6.3.25
   ATP [cytosol] + H2O [cytosol] + Thiosulfate [periplasm] → ADP [cytosol] + H+ [cytosol] + Phosphate [cytosol] + Thiosulfate [cytosol]
   Genes: WP_058347312.1 and WP_058347313.1 and WP_058347314.1 and WP_058349661.1

30. Zinc (Zn+2) transport out via proton antiport (periplasm)
   Zinc [cytosol] + H+ [periplasm] → H+ [cytosol] + Zinc [periplasm]
   Genes: WP_058349012.1 or WP_058349678.1

31. Cadmium (Cd+2) transport out via proton antiport (periplasm)
   Cadmium [cytosol] + H+ [periplasm] → H+ [cytosol] + Cadmium [periplasm]
   Genes: WP_058349012.1 or WP_058349678.1

32. Cadmium (+2) transport in via permease (no H+)
   Cadmium [periplasm] → Cadmium [cytosol]

33. Cobalt (Co+2) transport out via proton antiport (periplasm)
   Co2+ [cytosol] + H+ [periplasm] → H+ [cytosol] + Co2+ [periplasm]
   Genes: WP_058349012.1 or WP_058349678.1

34. Cobalt transport in via permease (no H+)
   Co2+ [periplasm] → Co2+ [cytosol]
   Genes: WP_058350673.1

35. Potassium transport in via proton symport (periplasm)
   H+ [periplasm] + Potassium [periplasm] → H+ [cytosol] + Potassium [cytosol]
   Genes: WP_058350712.1

36. Potassium transport out via proton antiport (periplasm)
   Potassium [cytosol] + H+ [periplasm] → H+ [cytosol] + Potassium [periplasm]
   Genes: WP_058346804.1 or WP_058347557.1 or WP_058348386.1

37. Nickle (Ni+2) transport out via proton antiport (periplasm)
   Nickel [cytosol] + H+ [periplasm] → H+ [cytosol] + Nickel [periplasm]
   Genes: WP_058349012.1 or WP_058349678.1

38. Nickel (+2) transport in via permease (no H+)
   Nickel [periplasm] → Nickel [cytosol]
   Genes: WP_058350673.1

Genes: WP_058349012.1, WP_058349678.1, WP_058350673.1, WP_058347471.1, WP_058346263.1, WP_058347535.1, WP_058346522.1, WP_058349788.1, WP_058350712.1, WP_058346804.1, WP_058347557.1, WP_058348386.1, WP_058347198.1, WP_058349572.1, WP_058347312.1, WP_058347313.1, WP_058347314.1, WP_058349661.1, WP_058348903.1, WP_058347586.1, WP_058350278.1, WP_058348916.1

Subsystem: Inorganic Ion Transport and Metabolism